AMP biosynthesis via de novo pathway in Levilactobacillus bambusae

Class: Purine metabolism. Proteins placed by automatic annotation (unreviewed entries).

Sub-pathway: AMP from IMP
Step 1 of 2: adenylosuccinate synthase (EC 6.3.4.4). Genes: purA (DCM90_07015, A0A2V1N055)
  IMP + L-aspartate + GTP = N(6)-(1,2-dicarboxyethyl)-AMP + GDP + phosphate + 2 H(+) [RHEA:15753]
Step 2 of 2: adenylosuccinate lyase (EC 4.3.2.2). Genes: DCM90_07010 (A0A2V1MXM9)
  (2S)-2-[5-amino-1-(5-phospho-beta-D-ribosyl)imidazole-4-carboxamido]succinate = 5-amino-1-(5-phospho-beta-D-ribosyl)imidazole-4-carboxamide + fumarate [RHEA:23920]
  N(6)-(1,2-dicarboxyethyl)-AMP = fumarate + AMP [RHEA:16853]
